Organism: Hydrocarboniphaga daqingensis. Proteins placed by automatic annotation (unreviewed entries).

Sub-pathway: protein N(6)-(lipoyl)lysine from octanoyl-[acyl-carrier-protein]
Step 1 of 2: lipoyl(octanoyl) transferase (EC 2.3.1.181). Genes: lipB (SAMN04488068_0261, A0A1M5JYC2)
  octanoyl-[ACP] + L-lysyl-[protein] = N(6)-octanoyl-L-lysyl-[protein] + holo-[ACP] + H(+) [RHEA:17665]
Step 2 of 2: lipoyl synthase (EC 2.8.1.8). Genes: lipA (SAMN04488068_1890, A0A1M5NW43)
  [[Fe-S] cluster scaffold protein carrying a second [4Fe-4S](2+) cluster] + N(6)-octanoyl-L-lysyl-[protein] + 2 oxidized [2Fe-2S]-[ferredoxin] + 2 S-adenosyl-L-methionine + 4 H(+) = [[Fe-S] cluster scaffold protein] + N(6)-[(R)-dihydrolipoyl]-L-lysyl-[protein] + 4 Fe(3+) + 2 hydrogen sulfide + 2 5'-deoxyadenosine + 2 L-methionine + 2 reduced [2Fe-2S]-[ferredoxin] [RHEA:16585]

Pathway: protein lipoylation via endogenous pathway (protein modification) in Hydrocarboniphaga daqingensis.
